One subsystem of EMBL GEMs Duganella sacchari Sac 22, a genome-scale metabolic model of Duganella sacchari Sac 22: 4 reactions and 3 genes.
The model file names no subsystems; reactions are grouped by the subsystem or pathway that their identifiers have in BiGG, VMH, KEGG or MetaCyc, so a group may be only a fragment of its pathway.

reaction | equation | compartment | EC | gene rule | PMID
Cyanate transport via proton symport | Cyanate [extracellular space] + H+ [extracellular space] → Cyanate [cytosol] + H+ [cytosol] | several | - | - | -
D-glucarate transport via proton symport, reversible | D-Glucarate [extracellular space] + H+ [extracellular space] ⇌ D-Glucarate [cytosol] + H+ [cytosol] | several | - | WP_072787441.1 | -
3-(3-hydroxyphenyl)propionate transport via proton symport, reversible | 3-(3-hydroxy-phenyl)propionate [extracellular space] + H+ [extracellular space] ⇌ 3-(3-hydroxy-phenyl)propionate [cytosol] + H+ [cytosol] | several | - | WP_072788451.1 | -
3-phenylpropionate transport via proton symport, reversible | H+ [extracellular space] + Phenylpropanoate [extracellular space] ⇌ H+ [cytosol] + Phenylpropanoate [cytosol] | several | - | WP_072790148.1 | -

Genes: WP_072787441.1, WP_072788451.1, WP_072790148.1

Subsystem: Putative Transporters